Tetrahydrofolate interconversion in Corynebacterium gallinarum

Class: One-carbon metabolism. Proteins placed by automatic annotation (unreviewed entries).

Member: glycine hydroxymethyltransferase (EC 2.1.2.1). Genes: glyA (H9627_10895, A0A8I0HKH9)
  (6R)-5,10-methylene-5,6,7,8-tetrahydrofolate + glycine + H2O = (6S)-5,6,7,8-tetrahydrofolate + L-serine [RHEA:15481]
Member: methylenetetrahydrofolate reductase (NADH) (EC 1.5.1.54); methylenetetrahydrofolate reductase [NAD(P)H] (EC 1.5.1.20). Genes: metF (H9627_01175, A0A8I0L9T0)
  (6S)-5-methyl-5,6,7,8-tetrahydrofolate + NAD(+) = (6R)-5,10-methylene-5,6,7,8-tetrahydrofolate + NADH + H(+) [RHEA:19821]
Member: methylenetetrahydrofolate dehydrogenase (NADP(+)) (EC 1.5.1.5); methenyltetrahydrofolate cyclohydrolase (EC 3.5.4.9). Genes: folD (H9627_03380, A0A8I0HMG2)
  (6R)-5,10-methylene-5,6,7,8-tetrahydrofolate + NADP(+) = (6R)-5,10-methenyltetrahydrofolate + NADPH [RHEA:22812]
  (6R)-5,10-methenyltetrahydrofolate + H2O = (6R)-10-formyltetrahydrofolate + H(+) [RHEA:23700]
